A KEGG organism pathway
Organism: Perca flavescens (yellow perch) (Eukaryotes > Animals > Fishes > other Teleostei)
Derived from the reference map by orthology, which does not show that the pathway is active here.

Reaction sequence 1:
(1) Choline => Choline phosphate. ATP + Choline <=> ADP + Choline phosphate (R01021, EC 2.7.1.32). Catalysed by choline/ethanolamine kinase: chka (114560055), chkb (114560309).
(2) Choline phosphate => CDP-choline. CTP + Choline phosphate <=> Diphosphate + CDP-choline (R01890, EC 2.7.7.15). Catalysed by choline-phosphate cytidylyltransferase: pcyt1ba (114549037), pcyt1aa (114565567), 114567032.
(3) CDP-choline => Phosphatidylcholine. CDP-choline + 1,2-Diacyl-sn-glycerol <=> CMP + Phosphatidylcholine (R01321, EC 2.7.8.2). Catalysed by diacylglycerol cholinephosphotransferase: chpt1 (114550083); choline/ethanolamine phosphotransferase: cept1b (114554345).

Reaction sequence 2:
(1) Phosphatidylethanolamine => Phosphatidyl-N-methylethanolamine. S-Adenosyl-L-methionine + Phosphatidylethanolamine <=> S-Adenosyl-L-homocysteine + Phosphatidyl-N-methylethanolamine (R02056, EC 2.1.1.17). Catalysed by phosphatidylethanolamine/phosphatidyl-N-methylethanolamine N-methyltransferase: pemt (114548074).
(2) Phosphatidyl-N-methylethanolamine => Phosphatidyl-N-dimethylethanolamine. S-Adenosyl-L-methionine + Phosphatidyl-N-methylethanolamine <=> S-Adenosyl-L-homocysteine + Phosphatidyl-N-dimethylethanolamine (R03424, EC 2.1.1.71). Catalysed by phosphatidylethanolamine/phosphatidyl-N-methylethanolamine N-methyltransferase: pemt.
(3) Phosphatidyl-N-dimethylethanolamine => Phosphatidylcholine. S-Adenosyl-L-methionine + Phosphatidyl-N-dimethylethanolamine <=> S-Adenosyl-L-homocysteine + Phosphatidylcholine (R01320, EC 2.1.1.71). Catalysed by phosphatidylethanolamine/phosphatidyl-N-methylethanolamine N-methyltransferase: pemt.

Reaction sequence 3:
(1) Ethanolamine => Ethanolamine phosphate. ATP + Ethanolamine <=> ADP + Ethanolamine phosphate (R01468, EC 2.7.1.82). Catalysed by ethanolamine kinase: etnk1 (114549887), etnk2 (114554230), zgc:113516 (114560098); choline/ethanolamine kinase: chka, chkb.
(2) Ethanolamine phosphate => CDP-ethanolamine. CTP + Ethanolamine phosphate <=> Diphosphate + CDP-ethanolamine (R02038, EC 2.7.7.14). Catalysed by ethanolamine-phosphate cytidylyltransferase: 114569784, pcyt2 (114573595).
(3) CDP-ethanolamine => Phosphatidylethanolamine. CDP-ethanolamine + 1,2-Diacyl-sn-glycerol <=> CMP + Phosphatidylethanolamine (R02057, EC 2.7.8.1). Catalysed by ethanolaminephosphotransferase: selenoi (114572740); choline/ethanolamine phosphotransferase: cept1b.

Reaction sequence 4 (genes listed for only part of it):
(1) Phosphatidate => CDP-diacylglycerol. CTP + Phosphatidate <=> Diphosphate + CDP-diacylglycerol (R01799, EC 2.7.7.41). Catalysed by phosphatidate cytidylyltransferase: cds1 (114555190), cds2 (114555798).
(2) CDP-diacylglycerol => Phosphatidylserine. Reaction R01800. No gene is listed for this step.
(3) Phosphatidylserine => Phosphatidylethanolamine. Phosphatidylserine <=> Phosphatidylethanolamine + CO2 (R02055, EC 4.1.1.65). Catalysed by phosphatidylserine decarboxylase: pisd (114570905).

Further reactions:
  Choline => Acetylcholine. Acetyl-CoA + Choline <=> CoA + Acetylcholine (R01023, EC 2.3.1.6). Catalysed by choline O-acetyltransferase: chatb (114548684), chata (114572552).
  Acetylcholine => Choline. Acetylcholine + H2O <=> Choline + Acetate (R01026, EC 3.1.1.7). Catalysed by acetylcholinesterase: ache (114545737), 114550532.
  Choline phosphate => Choline. Choline phosphate + H2O <=> Choline + Orthophosphate (R06871, EC 3.1.3.75). Catalysed by phosphoethanolamine/phosphocholine phosphatase: 114547701, phospho1 (114570072).
  Phosphatidylcholine => Phosphatidate. Phosphatidylcholine + H2O <=> Phosphatidate + Choline (R01310, EC 3.1.4.4). Catalysed by phospholipase D1/2: pld1a (114547367), pld1b (114549559), pld2 (114566524); phospholipase D3/4: pld4 (114546996), pld3 (114553160), pld7 (114562645).
  Phosphatidate => 1,2-Diacyl-sn-glycerol. Phosphatidate + H2O <=> 1,2-Diacyl-sn-glycerol + Orthophosphate (R02239, EC 3.1.3.4). Catalysed by phospholipid phosphatase: plpp2a (114546875), 114555793, plpp3 (114561130), plpp2b (114561513), 114565001, ppap2d (114568926), plpp1a (114570824), 114572321; phosphatidate phosphatase LPIN: lpin2 (114548996), lpin1a (114553634), 114553993, 114553994, lpin2 (114565501), lpin1 (114573090); diacylglycerol diphosphate phosphatase / phosphatidate phosphatase: plpp5 (114555327), plpp4 (114572519).
  1,2-Diacyl-sn-glycerol => Phosphatidate. ATP + 1,2-Diacyl-sn-glycerol <=> ADP + Phosphatidate (R02240, EC 2.7.1.107). Catalysed by diacylglycerol kinase (ATP): si:dkey-172j4.3 (114545945), dgki (114550104), dgkza (114550818), dgkab (114553781), dgkb (114557024), dgkaa (114558918), dgke (114561931), 114563327, dgkg (114564357), dgkh (114564363).
  Phosphatidylcholine => 1-Acyl-sn-glycero-3-phosphocholine. Phosphatidylcholine + H2O <=> 1-Acyl-sn-glycero-3-phosphocholine + Fatty acid (R01315, EC 3.1.1.4). Catalysed by secretory phospholipase A2: pla2g1b (114555615), 114556139, 114556300, 114567938, pla2g10 (114569451), pla2g3 (114570548), pla2g12a (114570690), 114571446, 114571471; phospholipase B1, membrane-associated: plb1 (114546619), 114572854; cytosolic phospholipase A2: pla2g4ab (114562013), 114569540, 114569983, 114570149, pla2g4f.1 (114572512); calcium-independent phospholipase A2: pla2g6 (114573541); HRAS-like suppressor 3: 114547446, 114547447, 114547448, 114562524.
  1-Acyl-sn-glycero-3-phosphocholine => Phosphatidylcholine. Acyl-CoA + 1-Acyl-sn-glycero-3-phosphocholine <=> CoA + Phosphatidylcholine (R01318, EC 2.3.1.23). Catalysed by lysophosphatidylcholine acyltransferase / lyso-PAF acetyltransferase: 114557369, lpcat2 (114560508), lpcat1 (114568785); lysophospholipid acyltransferase: lpcat4 (114545788); lysophospholipid acyltransferase 5: lpcat3 (114557494).
  Phosphatidylcholine => 2-Acyl-sn-glycero-3-phosphocholine. Phosphatidylcholine + H2O <=> 2-Acyl-sn-glycero-3-phosphocholine + Fatty acid (R01316, EC 3.1.1.32). Catalysed by HRAS-like suppressor 3: 114547446, 114547447, 114547448, 114562524.
  Phosphatidylcholine => 1-Acyl-sn-glycero-3-phosphocholine. Phosphatidylcholine + Sterol <=> 1-Acyl-sn-glycero-3-phosphocholine + Steryl ester (R02114, EC 2.3.1.43). Catalysed by lecithin-cholesterol acyltransferase: lcat (114560231).
  1-Acyl-sn-glycero-3-phosphocholine => sn-Glycero-3-phosphocholine. 1-Acyl-sn-glycero-3-phosphocholine + H2O <=> sn-Glycero-3-phosphocholine + Fatty acid (R02746, EC 3.1.1.5). Catalysed by lysophospholipase I: lypla1 (114549414); lysophospholipase III: pla2g15 (114559896); phospholipase B1, membrane-associated: plb1, 114572854; lysophospholipid hydrolase: pnpla7b (114555280), pnpla6 (114564559), pnpla7a (114570509).
  sn-Glycero-3-phosphocholine => sn-Glycerol 3-phosphate + Choline. sn-Glycero-3-phosphocholine + H2O <=> Choline + sn-Glycerol 3-phosphate (R01030, EC 3.1.4.2). Catalysed by glycerophosphocholine phosphodiesterase GPCPD1: gpcpd1 (114572945); glycerophosphocholine phosphodiesterase: gdpd5b (114551084).
  sn-Glycerol 3-phosphate <=> Glycerone phosphate. sn-Glycerol 3-phosphate + NAD+ <=> Glycerone phosphate + NADH + H+ (R00842, EC 1.1.1.8). Catalysed by glycerol-3-phosphate dehydrogenase (NAD+): gpd1c (114550856), gpd1 (114554847), gpd1l (114557856), 114558710.
  Glycerone phosphate => Acylglycerone phosphate. Acyl-CoA + Glycerone phosphate <=> CoA + Acylglycerone phosphate (R01013, EC 2.3.1.42). Catalysed by glyceronephosphate O-acyltransferase: gnpat (114573242), gnpat2 (114573573).
  1-Acyl-sn-glycerol 3-phosphate => Phosphatidate. Phosphatidate + CoA <=> 1-Acyl-sn-glycerol 3-phosphate + Acyl-CoA (R02241, EC 2.3.1.51). Catalysed by lysophosphatidate acyltransferase: agpat2 (114571203); lysocardiolipin and lysophospholipid acyltransferase: lclat1 (114546837); lysophospholipid acyltransferase 1/2: mboat2a (114547304), mboat1 (114557661), mboat2b (114573676); lysophosphatidic acid acyltransferase / lysophosphatidylinositol acyltransferase: agpat3 (114564161), agpat4 (114572270); lysophosphatidiate acyltransferase: agpat5 (114572008).
  sn-Glycerol 3-phosphate <=> Glycerone phosphate. sn-Glycerol 3-phosphate + FAD <=> Glycerone phosphate + FADH2 (R00848, EC 1.1.5.3). Catalysed by glycerol-3-phosphate dehydrogenase: gpd2 (114550983).
  sn-Glycerol 3-phosphate => 1-Acyl-sn-glycerol 3-phosphate. sn-Glycerol 3-phosphate + Acyl-CoA <=> 1-Acyl-sn-glycerol 3-phosphate + CoA (R00851, EC 2.3.1.15). Catalysed by glycerol-3-phosphate O-acyltransferase 1/2: gpam (114548126), gpat2 (114555774); glycerol-3-phosphate O-acyltransferase 3/4: gpat4 (114555269), agpat9l (114555703), gpat4 (114570975), gpat3 (114571226).
  CDP-glycerol => sn-Glycerol 3-phosphate. CDP-glycerol + H2O <=> CMP + sn-Glycerol 3-phosphate (R00855, EC 3.6.1.16). Catalysed by manganese-dependent ADP-ribose/CDP-alcohol diphosphatase: adprm (114548639).
  Phosphatidylcholine => Phosphatidylserine. Phosphatidylcholine + L-Serine <=> Phosphatidylserine + Choline (R07377). Catalysed by phosphatidylserine synthase 1: ptdss1a (114557840), ptdss1b (114568677).
  Phosphatidylserine => 2-Acyl-sn-glycero-3-phosphoserine. Phosphatidylserine + H2O <=> 2-Acyl-sn-glycero-3-phosphoserine + Fatty acid (R04034, EC 3.1.1.111, 3.1.1.32). Catalysed by phosphatidylserine sn-1 acylhydrolase: pla1a (114564576); HRAS-like suppressor 3: 114547446, 114547447, 114547448, 114562524.
  2-Acyl-sn-glycero-3-phosphocholine => sn-Glycero-3-phosphocholine. 2-Acyl-sn-glycero-3-phosphocholine + H2O <=> sn-Glycero-3-phosphocholine + Fatty acid (R02747, EC 3.1.1.5). Catalysed by lysophospholipase II: lypla2 (114568392); phospholipase B1, membrane-associated: plb1, 114572854; lysophospholipid hydrolase: pnpla7b, pnpla6, pnpla7a.
  Phosphatidylethanolamine => Phosphatidate. Phosphatidylethanolamine + H2O <=> Ethanolamine + Phosphatidate (R02051, EC 3.1.4.4). Catalysed by phospholipase D1/2: pld1a, pld1b, pld2; phospholipase D3/4: pld4, pld3, pld7.
  Phosphatidylethanolamine => Ethanolamine phosphate + 1,2-Diacyl-sn-glycerol. Phosphatidylethanolamine + H2O <=> 1,2-Diacyl-sn-glycerol + Ethanolamine phosphate (R02052, EC 3.1.4.62). Catalysed by sphingomyelin synthase / ceramide phosphoethanolamine synthase / phosphatidylethanolamine phospholipase C: sgms2a (114545433), sgms1a (114572166), 114574061; ceramide phosphoethanolamine synthase / phosphatidylethanolamine phospholipase C: samd8 (114547768), 114572193.
  Ethanolamine phosphate => Acetaldehyde. Ethanolamine phosphate + H2O <=> Acetaldehyde + Ammonia + Orthophosphate (R00748, EC 4.2.3.2). Catalysed by ethanolamine-phosphate phospho-lyase: etnppl (114545826).
  Ethanolamine phosphate => N-Methylethanolamine phosphate. S-Adenosyl-L-methionine + Ethanolamine phosphate <=> S-Adenosyl-L-homocysteine + N-Methylethanolamine phosphate (R02037, EC 2.1.1.103). Catalysed by phosphoethanolamine N-methyltransferase: 114562973, 114563389.
  N-Methylethanolamine phosphate => Phosphodimethylethanolamine. S-Adenosyl-L-methionine + N-Methylethanolamine phosphate <=> S-Adenosyl-L-homocysteine + Phosphodimethylethanolamine (R06868, EC 2.1.1.103). Catalysed by phosphoethanolamine N-methyltransferase: 114562973, 114563389.
  Phosphodimethylethanolamine => Choline phosphate. S-Adenosyl-L-methionine + Phosphodimethylethanolamine <=> S-Adenosyl-L-homocysteine + Choline phosphate (R06869, EC 2.1.1.103). Catalysed by phosphoethanolamine N-methyltransferase: 114562973, 114563389.
  Ethanolamine phosphate => Ethanolamine. Ethanolamine phosphate + H2O <=> Ethanolamine + Orthophosphate (R06870, EC 3.1.3.75). Catalysed by phosphoethanolamine/phosphocholine phosphatase: 114547701, phospho1.
  Phosphatidylethanolamine => 1-Acyl-sn-glycero-3-phosphoethanolamine. Phosphatidylethanolamine + H2O <=> 1-Acyl-sn-glycero-3-phosphoethanolamine + Fatty acid (R02053, EC 3.1.1.4). Catalysed by secretory phospholipase A2: pla2g1b, 114556139, 114556300, 114567938, pla2g10, pla2g3, pla2g12a, 114571446, 114571471; phospholipase B1, membrane-associated: plb1, 114572854; cytosolic phospholipase A2: pla2g4ab, 114569540, 114569983, 114570149, pla2g4f.1; calcium-independent phospholipase A2: pla2g6; HRAS-like suppressor 3: 114547446, 114547447, 114547448, 114562524.
  1-Acyl-sn-glycero-3-phosphoethanolamine => sn-Glycero-3-phosphoethanolamine. 1-Acyl-sn-glycero-3-phosphoethanolamine + H2O <=> Fatty acid + sn-Glycero-3-phosphoethanolamine (R03416, EC 3.1.1.5). Catalysed by lysophospholipase I: lypla1; phospholipase B1, membrane-associated: plb1, 114572854; lysophospholipid hydrolase: pnpla7b, pnpla6, pnpla7a.
  sn-Glycero-3-phosphoethanolamine => Ethanolamine + sn-Glycerol 3-phosphate. sn-Glycero-3-phosphoethanolamine + H2O <=> Ethanolamine + sn-Glycerol 3-phosphate (R01470, EC 3.1.4.2). Catalysed by glycerophosphocholine phosphodiesterase GPCPD1: gpcpd1; glycerophosphocholine phosphodiesterase: gdpd5b.
  1-Acyl-sn-glycero-3-phosphoethanolamine => Phosphatidylethanolamine. Phosphatidylethanolamine + CoA <=> 1-Acyl-sn-glycero-3-phosphoethanolamine + Acyl-CoA (R04480, EC 2.3.1.23). Catalysed by lysophospholipid acyltransferase: lpcat4; lysophospholipid acyltransferase 5: lpcat3; lysophospholipid acyltransferase 1/2: mboat2a, mboat1, mboat2b.
  Phosphatidylethanolamine => 2-Acyl-sn-glycero-3-phosphoethanolamine. Phosphatidylethanolamine + H2O <=> 2-Acyl-sn-glycero-3-phosphoethanolamine + Fatty acid (R02054, EC 3.1.1.32). Catalysed by HRAS-like suppressor 3: 114547446, 114547447, 114547448, 114562524.
  2-Acyl-sn-glycero-3-phosphoethanolamine => sn-Glycero-3-phosphoethanolamine. 2-Acyl-sn-glycero-3-phosphoethanolamine + H2O <=> Fatty acid + sn-Glycero-3-phosphoethanolamine (R03417, EC 3.1.1.5). Catalysed by lysophospholipase II: lypla2; phospholipase B1, membrane-associated: plb1, 114572854; lysophospholipid hydrolase: pnpla7b, pnpla6, pnpla7a.
  Phosphatidylethanolamine => Phosphatidylserine. Phosphatidylethanolamine + L-Serine <=> Phosphatidylserine + Ethanolamine (R07376, EC 2.7.8.29). Catalysed by phosphatidylserine synthase 2: ptdss2 (114559946).
  CDP-diacylglycerol => Phosphatidylglycerophosphate. CDP-diacylglycerol + sn-Glycerol 3-phosphate <=> CMP + Phosphatidylglycerophosphate (R01801, EC 2.7.8.5). Catalysed by CDP-diacylglycerol---glycerol-3-phosphate 3-phosphatidyltransferase: pgs1 (114548054).
  CDP-diacylglycerol + Phosphatidylglycerol => Cardiolipin. Phosphatidylglycerol + CDP-diacylglycerol <=> Cardiolipin + CMP (R02030, EC 2.7.8.41). Catalysed by cardiolipin synthase (CMP-forming): crls1 (114572489).
  Monolysocardiolipin => Cardiolipin. Acyl-CoA + Monolysocardiolipin <=> CoA + Cardiolipin (R09037, EC 2.3.1.-). Catalysed by monolysocardiolipin acyltransferase: tafazzin (114558634); lysocardiolipin and lysophospholipid acyltransferase: lclat1.
  CDP-diacylglycerol => 1-Phosphatidyl-D-myo-inositol. CDP-diacylglycerol + myo-Inositol <=> CMP + 1-Phosphatidyl-D-myo-inositol (R01802, EC 2.7.8.11). Catalysed by CDP-diacylglycerol--inositol 3-phosphatidyltransferase: cdipt (114569685).
  1-Acylglycerophosphoinositol => 1-Phosphatidyl-D-myo-inositol. Acyl-CoA + 1-Acylglycerophosphoinositol <=> CoA + 1-Phosphatidyl-D-myo-inositol (R09034, EC 2.3.1.-). Catalysed by lysocardiolipin and lysophospholipid acyltransferase: lclat1; lysophospholipid acyltransferase 7: mboat7 (114557075); lysophosphatidic acid acyltransferase / lysophosphatidylinositol acyltransferase: agpat3, agpat4.
  1-Acyl-sn-glycero-3-phosphoserine => Phosphatidylserine. Acyl-CoA + 1-Acyl-sn-glycero-3-phosphoserine <=> CoA + Phosphatidylserine (R09035, EC 2.3.1.-). Catalysed by lysophospholipid acyltransferase: lpcat4; lysophospholipid acyltransferase 5: lpcat3; lysophospholipid acyltransferase 1/2: mboat2a, mboat1, mboat2b.
  1-Acyl-sn-glycero-3-phosphoglycerol => Phosphatidylglycerol. Acyl-CoA + 1-Acyl-sn-glycero-3-phosphoglycerol <=> CoA + Phosphatidylglycerol (R09036, EC 2.3.1.-). Catalysed by lysophosphatidylcholine acyltransferase / lyso-PAF acetyltransferase: 114557369, lpcat2, lpcat1; lysophospholipid acyltransferase: lpcat4; lysocardiolipin and lysophospholipid acyltransferase: lclat1; lysophosphatidylglycerol acyltransferase 1: lpgat1 (114572784).

This pathway is Glycerophospholipid metabolism - Perca flavescens (yellow perch).
KEGG pathway pflv00564
Class: Metabolism > Lipid metabolism

Modules complete in this genome:
  Phosphatidylcholine (PC) biosynthesis, choline => PC (M00090)
  Phosphatidylcholine (PC) biosynthesis, PE => PC (M00091)
  Phosphatidylethanolamine (PE) biosynthesis, ethanolamine => PE (M00092)
